One subsystem of EMBL GEMs Spiroplasma sabaudiense Ar 1343, a genome-scale metabolic model of Spiroplasma sabaudiense Ar 1343: 6 reactions and 3 genes.
The model file names no subsystems; reactions are grouped by the subsystem or pathway that their identifiers have in BiGG, VMH, KEGG or MetaCyc, so a group may be only a fragment of its pathway.

1. Aldehyde dehydrogenase  propanal  NAD
   H2O + NAD+ + Propanal → 2 H+ + NADH + Propionate (n-C3:0)  (cytosol)
   Genes: WP_025251161.1

2. Arabinose reductase, EC 1.1.1.2, 1.1.1.21
   L-Arabinose + H+ + NADPH ⇌ NADP+ + L Arabinitol  (cytosol)
   Genes: WP_025250759.1

3. Beta glucosidase  cellobiose, EC 3.2.1.21, 3.2.1.74
   H2O + Cellobiose → 2 D-Glucose  (extracellular space)
   Genes: WP_025250977.1

4. Beta glucosidase  methyl alpha D glucoside, EC 3.2.1.21
   H2O + Alpha Methyl D glucoside → D-Glucose + Methanol  (extracellular space)
   Genes: WP_025250977.1

5. Beta glucosidase, EC 3.2.1.21
   H2O + Beta Methylglucoside → D-Glucose + Methanol  (extracellular space)
   Genes: WP_025250977.1

6. Salicin 6 phosphate glucohydrolase, EC 3.2.1.86
   H2O + Salicin 6-phosphate → D-Glucose 6-phosphate + 2 Hydroxymethyl phenol  (cytosol)
   Genes: WP_025250977.1

Genes: WP_025251161.1, WP_025250759.1, WP_025250977.1

Subsystem: Carbohydrates and related molecules